Citrate cycle (TCA cycle) in unclassified Christensenellaceae-Catabacteriaceae (metagenomic species pangenome msp_1332)
Subsystem of Gut microbiome atlas model msp_1332, a genome-scale metabolic model of unclassified Christensenellaceae-Catabacteriaceae (metagenomic species pangenome msp_1332). It holds 4 reactions.
The model file names no subsystems; reactions are grouped by the subsystem or pathway that their identifiers have in BiGG, VMH, KEGG or MetaCyc, so a group may be only a fragment of its pathway.

reaction | equation | compartment | EC | gene rule | PMID
rxn00199: Oxalosuccinate:NADP+ oxidoreductase (decarboxylating) | H+ + Oxalosuccinate → CO2 + 2-Oxoglutarate | cytosol | 1.1.1.42 | - | -
rxn00250: Pyruvate:carbon-dioxide ligase (ADP-forming) | ATP + Pyruvate + H2CO3 ⇌ ADP + Phosphate + Oxaloacetate + H+ | cytosol | 6.4.1.1 | - | -
rxn01387: Isocitrate:NADP+ oxidoreductase (decarboxylating) | NADPH + H+ + Oxalosuccinate → NADP + Isocitrate | cytosol | 1.1.1.42 | - | -
rxn06109: Succinate:ubiquinone oxidoreductase | Succinate + Q ⇌ Fumarate + QH2 | cytosol | 1.3.5.1 | - | -